MapMan bin: Coenzyme metabolism > iron-sulfur cluster assembly machinery > plastidial SUF system > transfer phase > scaffold protein (NFU1/2/3)
Species: Pisum sativum
Database: MapMan bin assignment (PLAZA 5.0)
Identifier: 7.11.1.2.2
Parent bin: Coenzyme metabolism > iron-sulfur cluster assembly machinery > plastidial SUF system > transfer phase

Genes assigned to this bin (3):
- Psat3g019000
- Psat1g223440
- Psat1g146960
